# Cell wall organisation > lignin > monolignol biosynthesis > p-coumaroyl shikimate/quinate 3'-hydroxylase (C3'H)

Organism: Vanilla planifolia
Source: MapMan bin assignment (PLAZA 5.0)

Genes assigned to this bin (1):
- HPP92_011307

Identifier: 21.6.1.2
Parent bin: Cell wall organisation > lignin > monolignol biosynthesis
